# beta-Lactam resistance - Tumebacillus algifaecis
KEGG pathway tab01501
Organism: Tumebacillus algifaecis (Prokaryotes > Bacteria > Bacilli > Tumebacillus)
Projected from a reference pathway through KEGG orthologs, so not all of it need apply to this organism.
Class: Human Diseases > Drug resistance: antimicrobial

Interactions and regulation (reference wiring, genes placed by orthology)
CIG75_07025 [penP] inhibits beta-Lactam antibiotics.
beta-Lactam antibiotics inhibits CIG75_09130 [pbp2A] and CIG75_01870 [abcA].
beta-Lactam antibiotics indirectly activates CIG75_16230 [oppA] group (CIG75_16230 [oppA], CIG75_13565 [oppA], CIG75_13720 [oppA], CIG75_13730 [oppA], CIG75_05590 [oppB], CIG75_05595 [oppC], CIG75_05600 [oppD], CIG75_05605 [oppF]).
CIG75_16230 [oppA] group indirectly activates CIG75_10205 [nagZ].

Genes
CIG75_10205: beta-N-acetylhexosaminidase [K01207; EC 3.2.1.52]
CIG75_16230: hypothetical protein [K15580]
CIG75_13565: hypothetical protein [K15580]
CIG75_13720: hypothetical protein [K15580]
CIG75_13730: hypothetical protein [K15580]
CIG75_05590: peptide ABC transporter permease [K15581]
CIG75_05595: diguanylate cyclase [K15582]
CIG75_05600: peptide ABC transporter ATP-binding protein [K15583]
CIG75_05605: oligopeptide ABC transporter ATP-binding protein OppF [K10823]
CIG75_07025: hypothetical protein [K17836; EC 3.5.2.6]
CIG75_01870: multidrug ABC transporter permease [K18104; EC 7.6.2.2]
CIG75_09130: hypothetical protein [K12555; EC 2.4.99.28, 3.4.16.4]
